# Citrate cycle (TCA cycle) - Frateuria soli
KEGG pathway fsg00020
Organism: Frateuria soli (Prokaryotes > Bacteria > other Gammaproteobacteria > Frateuria)
Projected from a reference pathway through KEGG orthologs, so not all of it need apply to this organism.
Class: Metabolism > Carbohydrate metabolism

The citrate cycle (TCA cycle, Krebs cycle) is an important aerobic pathway for the final steps of the oxidation of carbohydrates and fatty acids. The cycle starts with acetyl-CoA, the activated form of acetate, derived from glycolysis and pyruvate oxidation for carbohydrates and from beta oxidation of fatty acids. The two-carbon acetyl group in acetyl-CoA is transferred to the four-carbon compound of oxaloacetate to form the six-carbon compound of citrate. In a series of reactions two carbons in citrate are oxidized to CO2 and the reaction pathway supplies NADH for use in the oxidative phosphorylation and other metabolic processes. The pathway also supplies important precursor metabolites including 2-oxoglutarate. At the end of the cycle the remaining four-carbon part is transformed back to oxaloacetate. According to the genome sequence data, many organisms seem to lack genes for the full cycle, but contain genes for specific segments.

## Citrate cycle (TCA cycle, Krebs cycle) (module M00009, complete in this genome)
(1) Acetyl-CoA + Oxaloacetate <=> Citrate. Citrate + CoA <=> Acetyl-CoA + H2O + Oxaloacetate (R00351, EC 2.3.3.1, 2.3.3.5). Catalysed by citrate synthase: LQ771_01045; 2-methylcitrate synthase: prpC (LQ771_09480).
(2) Citrate <=> Isocitrate. Citrate <=> cis-Aconitate + H2O (R01325, EC 4.2.1.3). Catalysed by aconitate hydratase A / 2-methylisocitrate dehydratase: acnA (LQ771_05535). Then: Isocitrate <=> cis-Aconitate + H2O (R01900, EC 4.2.1.3). Catalysed by aconitate hydratase A / 2-methylisocitrate dehydratase: acnA. Alternatively: Citrate <=> Isocitrate (R01324, EC 4.2.1.3). Catalysed by aconitate hydratase A / 2-methylisocitrate dehydratase: acnA.
(3) Isocitrate => 2-Oxoglutarate. Isocitrate + NADP+ <=> Oxalosuccinate + NADPH + H+ (R01899, EC 1.1.1.42). Catalysed by isocitrate dehydrogenase: LQ771_13985. Then: Oxalosuccinate <=> 2-Oxoglutarate + CO2 (R00268, EC 1.1.1.42). Catalysed by isocitrate dehydrogenase: LQ771_13985. Alternatively: Isocitrate + NADP+ <=> 2-Oxoglutarate + CO2 + NADPH + H+ (R00267, EC 1.1.1.42). Catalysed by isocitrate dehydrogenase: LQ771_13985. Alternatively: Isocitrate + NAD+ <=> 2-Oxoglutarate + CO2 + NADH + H+ (R00709, EC 1.1.1.41). Catalysed by isocitrate dehydrogenase (NAD+): LQ771_04855.
(4) 2-Oxoglutarate + Enzyme N6-(lipoyl)lysine => [Dihydrolipoyllysine-residue succinyltransferase] S-succinyldihydrolipoyllysine. 2-Oxoglutarate + Thiamin diphosphate <=> 3-Carboxy-1-hydroxypropyl-ThPP + CO2 (R00621, EC 1.2.4.2). Catalysed by 2-oxoglutarate dehydrogenase E1 component: LQ771_08555. Then: 3-Carboxy-1-hydroxypropyl-ThPP + Enzyme N6-(lipoyl)lysine <=> [Dihydrolipoyllysine-residue succinyltransferase] S-succinyldihydrolipoyllysine + Thiamin diphosphate (R03316, EC 1.2.4.2). Catalysed by 2-oxoglutarate dehydrogenase E1 component: LQ771_08555. Alternatively: 2-Oxoglutarate + Enzyme N6-(lipoyl)lysine <=> [Dihydrolipoyllysine-residue succinyltransferase] S-succinyldihydrolipoyllysine + CO2 (R01700, EC 1.2.4.2). Catalysed by 2-oxoglutarate dehydrogenase E1 component: LQ771_08555.
(5) [Dihydrolipoyllysine-residue succinyltransferase] S-succinyldihydrolipoyllysine <=> Succinyl-CoA + Enzyme N6-(dihydrolipoyl)lysine. Succinyl-CoA + Enzyme N6-(dihydrolipoyl)lysine <=> CoA + [Dihydrolipoyllysine-residue succinyltransferase] S-succinyldihydrolipoyllysine (R02570, EC 2.3.1.61). Catalysed by 2-oxoglutarate dehydrogenase E2 component (dihydrolipoamide succinyltransferase): odhB (LQ771_08560).
(6) Enzyme N6-(dihydrolipoyl)lysine <=> Enzyme N6-(lipoyl)lysine. Enzyme N6-(dihydrolipoyl)lysine + NAD+ <=> Enzyme N6-(lipoyl)lysine + NADH + H+ (R07618, EC 1.8.1.4). Catalysed by dihydrolipoyl dehydrogenase: lpdA (LQ771_00550), lpdA (LQ771_08565).
(7) Succinyl-CoA <=> Succinate. ATP + Succinate + CoA <=> ADP + Orthophosphate + Succinyl-CoA (R00405, EC 6.2.1.5). Catalysed by succinyl-CoA synthetase alpha subunit: sucD (LQ771_11750); succinyl-CoA synthetase beta subunit: sucC (LQ771_11755). Alternatively: Succinyl-CoA + Acetate <=> Acetyl-CoA + Succinate (R10343, EC 2.8.3.18). Catalysed by succinyl-CoA:acetate CoA-transferase: LQ771_07510.
(8) Succinate <=> Fumarate. Quinone + Succinate <=> Hydroquinone + Fumarate (R02164, EC 1.3.5.1). Catalysed by succinate dehydrogenase flavoprotein subunit: sdhA (LQ771_05910); succinate dehydrogenase iron-sulfur subunit: LQ771_05915; succinate dehydrogenase cytochrome b subunit: sdhC (LQ771_05900); succinate dehydrogenase membrane anchor subunit: sdhD (LQ771_05905).
(9) Fumarate <=> (S)-Malate. (S)-Malate <=> Fumarate + H2O (R01082, EC 4.2.1.2). Catalysed by fumarate hydratase, class I: LQ771_02310; fumarate hydratase, class II: LQ771_08485.
(10) (S)-Malate <=> Oxaloacetate. (S)-Malate + NAD+ <=> Oxaloacetate + NADH + H+ (R00342, EC 1.1.1.37). Catalysed by malate dehydrogenase: LQ771_09510.

## Pyruvate oxidation, pyruvate => acetyl-CoA (module M00307, complete in this genome)
(1) Pyruvate + Thiamin diphosphate => 2-(alpha-Hydroxyethyl)thiamine diphosphate. Pyruvate + Thiamin diphosphate <=> 2-(alpha-Hydroxyethyl)thiamine diphosphate + CO2 (R00014, EC 1.2.4.1). Catalysed by pyruvate dehydrogenase E1 component: aceE (LQ771_00415).
(2) 2-(alpha-Hydroxyethyl)thiamine diphosphate + Enzyme N6-(lipoyl)lysine <=> [Dihydrolipoyllysine-residue acetyltransferase] S-acetyldihydrolipoyllysine + Thiamin diphosphate (R03270, EC 1.2.4.1). Catalysed by pyruvate dehydrogenase E1 component: aceE.
(3) [Dihydrolipoyllysine-residue acetyltransferase] S-acetyldihydrolipoyllysine <=> Acetyl-CoA + Enzyme N6-(dihydrolipoyl)lysine. Acetyl-CoA + Enzyme N6-(dihydrolipoyl)lysine <=> CoA + [Dihydrolipoyllysine-residue acetyltransferase] S-acetyldihydrolipoyllysine (R02569, EC 2.3.1.12). Catalysed by pyruvate dehydrogenase E2 component (dihydrolipoyllysine-residue acetyltransferase): aceF (LQ771_00545).
- Alternative to steps 1-3: Pyruvate => Acetyl-CoA. Pyruvate + CoA + NAD+ <=> Acetyl-CoA + CO2 + NADH + H+ (R00209, EC 1.2.1.104). Catalysed by pyruvate dehydrogenase E1 component: aceE; dihydrolipoyl dehydrogenase: lpdA; pyruvate dehydrogenase E2 component (dihydrolipoyllysine-residue acetyltransferase): aceF.
(4) Enzyme N6-(dihydrolipoyl)lysine <=> Enzyme N6-(lipoyl)lysine. Reaction R07618 (lpdA), as in step 6 of module M00009.

## Further reactions
- Oxaloacetate => Phosphoenolpyruvate. GTP + Oxaloacetate <=> GDP + Phosphoenolpyruvate + CO2 (R00431, EC 4.1.1.32). Catalysed by phosphoenolpyruvate carboxykinase (GTP): LQ771_11970.
- Oxaloacetate => Phosphoenolpyruvate. ITP + Oxaloacetate <=> IDP + Phosphoenolpyruvate + CO2 (R00726, EC 4.1.1.32). Catalysed by phosphoenolpyruvate carboxykinase (GTP): LQ771_11970.

## Modules complete in this genome
- Citrate cycle, first carbon oxidation, oxaloacetate => 2-oxoglutarate (M00010)
- Citrate cycle, second carbon oxidation, 2-oxoglutarate => oxaloacetate (M00011)
- Gluconeogenesis, oxaloacetate => fructose-6P (M00003)
- Citrate cycle (TCA cycle, Krebs cycle) (M00009)
- Pyruvate oxidation, pyruvate => acetyl-CoA (M00307)
- Methylcitrate cycle (M00982)
